A KEGG organism pathway
Organism: Candidatus Purcelliella pentastirinorum (Prokaryotes > Bacteria > Enterobacteria > Purcelliella)
The steps and any description are KEGG's general ones. This genome's genes are matched to them by orthology.

[Reaction sequence 1 (genes listed for only part of it)]
1) D-Fructose 6-phosphate => D-Glucosamine 6-phosphate. L-Glutamine + D-Fructose 6-phosphate <=> L-Glutamate + D-Glucosamine 6-phosphate (R00768, EC 2.6.1.16). Catalysed by glutamine---fructose-6-phosphate transaminase (isomerizing): C9I82_244.
2) D-Glucosamine 6-phosphate <=> alpha-D-Glucosamine 1-phosphate. Reaction R02060. No gene is listed for this step.
3) alpha-D-Glucosamine 1-phosphate => N-Acetyl-alpha-D-glucosamine 1-phosphate. Acetyl-CoA + alpha-D-Glucosamine 1-phosphate <=> CoA + N-Acetyl-alpha-D-glucosamine 1-phosphate (R05332, EC 2.3.1.157). Catalysed by bifunctional UDP-N-acetylglucosamine pyrophosphorylase / glucosamine-1-phosphate N-acetyltransferase: C9I82_243.
4) N-Acetyl-alpha-D-glucosamine 1-phosphate => UDP-N-acetyl-alpha-D-glucosamine. UTP + N-Acetyl-alpha-D-glucosamine 1-phosphate <=> Diphosphate + UDP-N-acetyl-alpha-D-glucosamine (R00416, EC 2.7.7.23). Catalysed by bifunctional UDP-N-acetylglucosamine pyrophosphorylase / glucosamine-1-phosphate N-acetyltransferase: C9I82_243.
5) UDP-N-acetyl-alpha-D-glucosamine => UDP-N-acetyl-3-(1-carboxyvinyl)-D-glucosamine. Phosphoenolpyruvate + UDP-N-acetyl-alpha-D-glucosamine <=> UDP-N-acetyl-3-(1-carboxyvinyl)-D-glucosamine + Orthophosphate (R00660, EC 2.5.1.7). Catalysed by UDP-N-acetylglucosamine 1-carboxyvinyltransferase: C9I82_010.
6) UDP-N-acetyl-3-(1-carboxyvinyl)-D-glucosamine => UDP-N-acetylmuramate. UDP-N-acetylmuramate + NAD+ <=> UDP-N-acetyl-3-(1-carboxyvinyl)-D-glucosamine + NADH + H+ (R03191, EC 1.3.1.98). Catalysed by UDP-N-acetylmuramate dehydrogenase: C9I82_338. Alternatively: UDP-N-acetylmuramate + NADP+ <=> UDP-N-acetyl-3-(1-carboxyvinyl)-D-glucosamine + NADPH + H+ (R03192, EC 1.3.1.98). Catalysed by UDP-N-acetylmuramate dehydrogenase: C9I82_338.

[Further reactions]
* N-Acetyl-D-glucosamine => N-Acetyl-D-glucosamine 6-phosphate. Protein N(pi)-phospho-L-histidine + N-Acetyl-D-glucosamine <=> Protein histidine + N-Acetyl-D-glucosamine 6-phosphate (R05199, EC 2.7.1.193). Catalysed by sugar PTS system EIIA component: C9I82_175.
* N-Acetylmuramate => N-Acetylmuramic acid 6-phosphate. N-Acetylmuramate + Protein N(pi)-phospho-L-histidine <=> N-Acetylmuramic acid 6-phosphate + Protein histidine (R08559, EC 2.7.1.192). Catalysed by sugar PTS system EIIA component: C9I82_175.
* D-Glucose => alpha-D-Glucose 6-phosphate. Protein N(pi)-phospho-L-histidine + D-Glucose <=> Protein histidine + alpha-D-Glucose 6-phosphate (R02738, EC 2.7.1.199). Catalysed by sugar PTS system EIIA component: C9I82_175; glucose PTS system EIICB or EIICBA component: C9I82_147.

The pathway described above: Amino sugar and nucleotide sugar metabolism - Candidatus Purcelliella pentastirinorum
KEGG pathway ppet00520
Class: Metabolism > Glycan biosynthesis and metabolism
